Organism: Brassica napus
Source: MapMan bin assignment (PLAZA 5.0)

Genes assigned to this bin (5):
A02p25120, A03p30600, A09p02440, C03p37160, C09p02540

MapMan bin: RNA processing > pre-mRNA splicing > U2-type-intron-specific major spliceosome > U1 small nuclear ribonucleoprotein particle (snRNP) > protein factor (U1C)
Identifier: 16.2.1.1.3
Parent bin: RNA processing > pre-mRNA splicing > U2-type-intron-specific major spliceosome > U1 small nuclear ribonucleoprotein particle (snRNP)
